One subsystem of Hypericibacter-adhaerens (paromita98/RECONSTRUCTION-OF-GENOME-SCALE-METABOLIC-MODEL), a genome-scale metabolic model of Hypericibacter adhaerens: 33 reactions and 17 genes.

1. L-Glutamate:NAD+ oxidoreductase (deaminating), EC 1.4.1.2
   H2O + NAD + L-Glutamate ⇌ H+ + NH3 + NADH + 2-Oxoglutarate  (cytosol)
   Genes: NZ_CP042582_1_5703044_5707666
   KEGG R00243; MetaNetX MNXR100085

2. (S)-malate:NAD+ oxidoreductase, EC 1.1.1.37
   NAD + L-Malate ⇌ H+ + NADH + Oxaloacetate  (cytosol)
   Genes: NZ_CP042582_1_4872494_4873447 or NZ_CP042582_1_5237069_5236122
   KEGG R00342; MetaNetX MNXR101439

3. acetyl-CoA:oxaloacetate C-acetyltransferase (thioester-hydrolysing), EC 2.3.3.3, 2.3.3.16, 2.3.3.1, 4.1.3.7
   H2O + Acetyl-CoA + Oxaloacetate → H+ + CoA + Citrate  (cytosol)
   KEGG R00351; MetaNetX MNXR96920

4. citrate hydroxymutase, EC 4.2.1.3, 4.2.1.4
   Citrate ⇌ Isocitrate  (cytosol)
   KEGG R01324; MetaNetX MNXR95384

5. Isocitrate:NADP+ oxidoreductase (decarboxylating), EC 1.1.1.42
   NADP + Isocitrate → CO2 + 2-Oxoglutarate + NADPH  (cytosol)
   KEGG R00267; MetaNetX MNXR100781

6. Isocitrate:NADP+ oxidoreductase (decarboxylating), EC 1.1.1.42
   NADP + Isocitrate ⇌ H+ + NADPH + Oxalosuccinate  (cytosol)
   KEGG R01899; MetaNetX MNXR105340

7. oxalosuccinate carboxy-lyase (2-oxoglutarate-forming), EC 1.1.1.42
   H+ + Oxalosuccinate → CO2 + 2-Oxoglutarate  (cytosol)
   KEGG R00268; MetaNetX MNXR105305

8. Isocitrate:NADP+ oxidoreductase, EC 1.1.1.42
   NADP + D-threo-Isocitric acid ⇌ H+ + NADPH + Oxalosuccinate  (cytosol)

9. Isocitrate:NADP+ oxidoreductase, EC 1.1.1.42
   NADP + D-erythro-Isocitric acid ⇌ H+ + NADPH + Oxalosuccinate  (cytosol)

10. isocitrate hydro-lyase (cis-aconitate-forming), EC 4.2.1.3, 4.2.1.4
   Isocitrate ⇌ H2O + cis-Aconitate  (cytosol)
   KEGG R01900; MetaNetX MNXR95387

11. citrate hydro-lyase (cis-aconitate-forming), EC 4.2.1.3, 4.2.1.4
   Citrate ⇌ H2O + cis-Aconitate  (cytosol)
   KEGG R01325; MetaNetX MNXR95386

12. isocitrate hydro-lyase (cis-aconitate-forming), EC 4.2.1.3, 4.2.1.4
   D-threo-Isocitric acid ⇌ H2O + cis-Aconitate  (cytosol)

13. isocitrate hydro-lyase (cis-aconitate-forming), EC 4.2.1.3, 4.2.1.4
   D-erythro-Isocitric acid ⇌ H2O + cis-Aconitate  (cytosol)

14. citrate hydroxymutase, EC 4.2.1.3, 4.2.1.4
   Citrate ⇌ D-threo-Isocitric acid  (cytosol)

15. Isocitrate:NADP+ oxidoreductase (decarboxylating), EC 1.1.1.42
   NADP + D-threo-Isocitric acid → CO2 + 2-Oxoglutarate + NADPH  (cytosol)

16. citrate hydroxymutase, EC 4.2.1.3, 4.2.1.4
   Citrate ⇌ D-erythro-Isocitric acid  (cytosol)

17. Isocitrate:NADP+ oxidoreductase (decarboxylating), EC 1.1.1.42
   NADP + D-erythro-Isocitric acid → CO2 + 2-Oxoglutarate + NADPH  (cytosol)

18. (3S)-3-carboxy-3-hydroxypropanoyl-CoA glyoxylate-lyase (acetyl-CoA-forming), EC 4.1.3.24
   Malyl-CoA ⇌ Glyoxalate + Acetyl-CoA  (cytosol)
   Genes: NZ_CP042582_1_4748256_4747288 or NZ_CP042582_1_5109693_5108776
   KEGG R00473; MetaNetX MNXR106546

19. L-erythro-3-Methylmalyl-CoA glyoxylate-lyase (propanoyl-CoA-forming), EC 4.1.3.24
   H+ + Glyoxalate + Propionyl-CoA ⇌ L-erythro-3-Methylmalyl-CoA  (cytosol)
   Genes: NZ_CP042582_1_4748256_4747288 or NZ_CP042582_1_5109693_5108776
   KEGG R00934; MetaNetX MNXR106758

20. rxn03440, EC 4.2.1.148
   L-erythro-3-Methylmalyl-CoA ⇌ H2O + Mesaconyl-CoA  (cytosol)
   Genes: NZ_CP042582_1_5251411_5250371
   KEGG R05076; MetaNetX MNXR109302

21. (R)-Methylmalonyl-CoA CoA-carbonylmutase, EC 5.4.99.2
   L-methylmalonyl-CoA ⇌ Succinyl-CoA  (cytosol)
   Genes: NZ_CP042582_1_4775130_4773013 or NZ_CP042582_1_4912796_4910910
   KEGG R00833; MetaNetX MNXR101661

22. Succinate:CoA ligase (ADP-forming), EC 6.2.1.5
   ATP + CoA + Succinate ⇌ Phosphate + ADP + Succinyl-CoA  (cytosol)
   Genes: NZ_CP042582_1_5234652_5233786 and NZ_CP042582_1_5235821_5234664
   KEGG R00405; MetaNetX MNXR104635

23. (S)-malate hydro-lyase (fumarate-forming), EC 4.2.1.2
   L-Malate ⇌ H2O + Fumarate  (cytosol)
   Genes: NZ_CP042582_1_1360981_1359605
   KEGG R01082; MetaNetX MNXR99705

24. fumarate reductase, EC 1.3.5.1
   Fumarate + Menaquinol 8 → Succinate + Menaquinone 8  (cytosol)
   Genes: NZ_CP042582_1_5242369_5241689 or NZ_CP042582_1_5247734_5245953

25. fumarate reductase complex (i.e. FRD, involved in anaerobic respiration, repressed in aerobic respiration), EC 1.3.5.1
   Succinate + Ubiquinone-8 → Fumarate + Ubiquinol-8  (cytosol)
   Genes: NZ_CP042582_1_5242369_5241689 or NZ_CP042582_1_5247734_5245953

26. fumarate reductase, EC 1.3.5.1
   Fumarate + 2-Demethylmenaquinol 8 → Succinate + 2-Demethylmenaquinone 8  (cytosol)
   Genes: NZ_CP042582_1_5242369_5241689 or NZ_CP042582_1_5247734_5245953

27. Succinic dehydrogenase, EC 1.3.5.1
   Succinate + Ubiquinone-6 → Fumarate + Ubiquinol-6  (cytosol)
   Genes: NZ_CP042582_1_5242369_5241689 or NZ_CP042582_1_5247734_5245953

28. succinate dehydrogenase (menaquinol 7:0 proton), EC 1.3.5.1
   Fumarate [cytosol] + mql7 [extracellular space] ⇌ Succinate [cytosol] + Menaquinone 7 [extracellular space]
   Genes: NZ_CP042582_1_5242369_5241689 or NZ_CP042582_1_5247734_5245953

29. succinate dehydrogenase (methylmenaquinol 7: 0proton), EC 1.3.5.1
   Fumarate [cytosol] + methymenaquinol 7 [extracellular space] → Succinate [cytosol] + methylmenaquinone 7 [extracellular space]
   Genes: NZ_CP042582_1_5242369_5241689 or NZ_CP042582_1_5247734_5245953

30. Propanoyl-CoA:carbon-dioxide ligase (ADP-forming), EC 6.4.1.3
   ATP + H2CO3 + Propionyl-CoA → Phosphate + H+ + ADP + D-methylmalonyl-CoA  (cytosol)
   Genes: (NZ_CP042582_1_2110113_2111642 or NZ_CP042582_1_2123568_2125187) and NZ_CP042582_1_2112442_2114421
   KEGG R01859; MetaNetX MNXR103100

31. Methylmalonyl-CoA epimerase, EC 5.1.99.1
   L-methylmalonyl-CoA ⇌ D-methylmalonyl-CoA  (cytosol)
   Genes: NZ_CP042582_1_2601987_2601586
   KEGG R02765; MetaNetX MNXR101657

32. Itaconate:CoA ligase (ADP-forming), EC 6.2.1.5
   H+ + ATP + CoA + Itaconate ⇌ Phosphate + ADP + Itaconyl-CoA  (cytosol)
   Genes: NZ_CP042582_1_5234652_5233786 and NZ_CP042582_1_5235821_5234664
   KEGG R02404; MetaNetX MNXR100884

33. butanoyl-CoA:carbon-dioxide ligase (ADP-forming), EC 6.4.1.3
   4 H+ + ATP + H2CO3 + Butyryl-CoA → Phosphate + ADP + Ethylmalonyl-CoA  (cytosol)
   Genes: (NZ_CP042582_1_2110113_2111642 or NZ_CP042582_1_2123568_2125187) and NZ_CP042582_1_2112442_2114421
   KEGG R08924; MetaNetX MNXR112415

Genes: NZ_CP042582_1_5703044_5707666, NZ_CP042582_1_4872494_4873447, NZ_CP042582_1_5237069_5236122, NZ_CP042582_1_5234652_5233786, NZ_CP042582_1_5235821_5234664, NZ_CP042582_1_4748256_4747288, NZ_CP042582_1_5109693_5108776, NZ_CP042582_1_4775130_4773013, NZ_CP042582_1_4912796_4910910, NZ_CP042582_1_1360981_1359605, NZ_CP042582_1_2110113_2111642, NZ_CP042582_1_2123568_2125187, NZ_CP042582_1_2112442_2114421, NZ_CP042582_1_2601987_2601586, NZ_CP042582_1_5251411_5250371, NZ_CP042582_1_5242369_5241689, NZ_CP042582_1_5247734_5245953

Subsystem: methylaspartate cycle